Glutathione metabolism in Novosphingobium taihuense

Class: Sulfur metabolism. Proteins placed by automatic annotation (unreviewed entries).

Member: glutathione gamma-glutamate hydrolase (EC 3.4.19.13); gamma-glutamyltransferase (EC 2.3.2.2). Genes: GGR37_002963 (A0A7W7AD37)
  glutathione + H2O = L-cysteinylglycine + L-glutamate [RHEA:28807]
  an S-substituted glutathione + H2O = an S-substituted L-cysteinylglycine + L-glutamate [RHEA:59468]
  an N-terminal (5-L-glutamyl)-[peptide] + an alpha-amino acid = 5-L-glutamyl amino acid + an N-terminal L-alpha-aminoacyl-[peptide] [RHEA:23904]
